Organism: Petunia axillaris
Source: MapMan bin assignment (PLAZA 5.0)

Component VPS23 (2):
Peaxi162Scf00146g00068, Peaxi162Scf00068g01814

Component VPS28 (2):
Peaxi162Scf00079g00103, Peaxi162Scf00262g00025

Component VPS37 (2):
Peaxi162Scf00110g00816, Peaxi162Scf00146g00018

Auxiliary VPS23-interacting component SH3P2 (2):
Peaxi162Scf00016g00134, Peaxi162Scf00640g00024

MapMan bin: Vesicle trafficking > endocytic trafficking > ESCRT-mediated sorting > ESCRT-I complex
Identifier: 22.4.1.1
Parent bin: Vesicle trafficking > endocytic trafficking > ESCRT-mediated sorting
Child terms with annotated genes: Vesicle trafficking > endocytic trafficking > ESCRT-mediated sorting > ESCRT-I complex > component VPS23 (2); Vesicle trafficking > endocytic trafficking > ESCRT-mediated sorting > ESCRT-I complex > component VPS28 (2); Vesicle trafficking > endocytic trafficking > ESCRT-mediated sorting > ESCRT-I complex > component VPS37 (2); Vesicle trafficking > endocytic trafficking > ESCRT-mediated sorting > ESCRT-I complex > auxiliary VPS23-interacting component SH3P2 (2)
